Hedgehog signaling pathway - Grus americana (Whooping crane)
KEGG pathway game04340
Organism: Grus americana (Whooping crane) (Eukaryotes > Animals > Birds > other Neoaves)
Projected from a reference pathway through KEGG orthologs, so not all of it need apply to this organism.
Only part of this genome's gene assignments is listed here.
Class: Environmental Information Processing > Signal transduction

The Hedgehog (Hh) signaling pathway has numerous roles in the control of cell proliferation, tissue patterning, stem cell maintenance and development. The primary cilium is an important center for transduction of the Hedgehog signal in vertebrates. In Hh's absence, the Ptch receptor localizes to the cilium, where it inhibits Smo activation. Gli proteins are phosphorylated by PKA, CKI and GSK3B and partially degraded into truncated Gli repressor form (GliR) that suppresses Hh target gene transcription in the nucleus. In Hh's presence, Ptch disappears from the cilium, and activated Smo contributes to the translocation of the protein complex Gli, Sufu, Kif7 to ciliary tip, where Gli dissociates from the negative regulator Sufu. The production of Gli activator form (GliA) occurs and the increased nuclear accumulation of GliA results in activation transcription of Hh target genes.

## Interactions and regulation (reference wiring, genes placed by orthology)
- Key: -> activation, -| inhibition, => induced expression, =| repressed expression, --- binding, -+- dissociation, ..> indirect effect, -/- lost interaction, ... state change.
- PTCH1/PTCH2 -| SMO
- IHH/SHH --- DISP1
- the complex of ARRB1 + KIF3A -> GLI1/GLI2/GLI3
- GLI1/GLI2/GLI3 --- SUFU; KIF7
- KIF3A --- ARRB1
- 3',5'-Cyclic AMP -> PRKACB
- PRKACB --- CSNK1A1 group (CSNK1A1, CSNK1G2, CSNK1G3, CSNK1G1, CSNK1D, CSNK1E); GSK3B
- PRKACB -> GLI1/GLI2/GLI3 (phosphorylation)
- HHIP -| IHH/SHH
- IHH/SHH -> PTCH1/PTCH2; LRP2/BOC/CDON
- PTCH1/PTCH2 --- LRP2/BOC/CDON
- MGRN1 -| SMO
- MOSMO -| SMO
- EVC --- SMO
- SMO -| PRKACB
- SMO --- ARRB1
- GRK2/GRK3 --- CSNK1A1 group
- GRK2/GRK3 -> SMO
- CSNK1A1 group -> SMO (phosphorylation)
- GLI1/GLI2/GLI3 =| GLI1/GLI2/GLI3; PTCH1/PTCH2; HHIP; CCND1/CCND2; BCL2
- CUL1 --- BTRC/FBXW11
- The complex of CUL1 + BTRC/FBXW11 ubiquitinates GLI1/GLI2/GLI3
- SMURF1/SMURF2 ubiquitinates PTCH1/PTCH2
- The complex of CUL3 + SPOP/SPOPL ubiquitinates SUFU
- CUL3 --- SPOP/SPOPL
- The complex of SPOP/SPOPL + CUL3 ubiquitinates GLI1/GLI2/GLI3
- GLI1/GLI2/GLI3 => GLI1/GLI2/GLI3; PTCH1/PTCH2; HHIP; CCND1/CCND2; BCL2

## Genes
- GRK2 (129207406): beta-adrenergic-receptor kinase [K00910; EC 2.7.11.15]
- GRK3 (129213686): beta-adrenergic-receptor kinase [K00910; EC 2.7.11.15]
- BCL2 (129203327): apoptosis regulator Bcl-2 [K02161]
- GSK3B (129201843): glycogen synthase kinase 3 beta [K03083; EC 2.7.11.26]
- CUL1 (129203392): cullin 1 [K03347]
- BTRC (129208661): F-box and WD-40 domain protein 1/11 [K03362]
- FBXW11 (129212622): F-box and WD-40 domain protein 1/11 [K03362]
- CUL3 (129209908): cullin 3 [K03869]
- PRKACB (129209261): protein kinase A [K04345; EC 2.7.11.11]
- ARRB1 (129213877): beta-arrestin [K04439]
- CCND1 (129206562): G1/S-specific cyclin-D1 [K04503]
- SMURF1 (129213126): E3 ubiquitin ligase SMURF1/2 [K04678; EC 2.3.2.26]
- SMURF2 (129214497): E3 ubiquitin ligase SMURF1/2 [K04678; EC 2.3.2.26]
- PTCH1 (129199853): patched 1 [K06225]
- SMO (129201722): smoothened [K06226]
- SUFU (129208554): suppressor of fused [K06229]
- GLI3 (129202164): zinc finger protein GLI3 [K06230]
- HHIP (129206330): hedgehog interacting protein [K06231]
- LRP2 (129207989): low density lipoprotein-related protein 2 [K06233]
- CSNK1A1 (129212567): casein kinase 1, alpha [K08957; EC 2.7.11.1]
- CSNK1G2 (129197202): casein kinase 1, gamma [K08958; EC 2.7.11.1]
- CSNK1G3 (129199375): casein kinase 1, gamma [K08958; EC 2.7.11.1]
- CSNK1G1 (129210744): casein kinase 1, gamma [K08958; EC 2.7.11.1]
- CSNK1D (129214638): casein kinase 1, delta [K08959; EC 2.7.11.1]
- CSNK1E (129195879): casein kinase I [K08960; EC 2.7.11.1]
- CCND2 (129196384): G1/S-specific cyclin-D2 [K10151]
- KIF3A (129212534): kinesin family member 3A [K10394]
- SPOP (129195446): speckle-type POZ protein [K10523]
- SPOPL (129208360): speckle-type POZ protein [K10523]
- MGRN1 (129213282): E3 ubiquitin-protein ligase MGRN1 [K10604; EC 2.3.2.27]
- PTCH2 (129209330): patched 2 [K11101]
- SHH (129203597): sonic hedgehog [K11988]
- IHH (129208310): indian hedgehog [K11989]
- GLI1 (129198212): zinc finger protein GLI1 [K16797]
- GLI2 (129208230): zinc finger protein GLI2 [K16798]
- KIF7 (129210963): kinesin family member 7 [K18806]
- EVC (129205709): ellis van creveld syndrome protein 1 [K19605]
- BOC (129201584): brother of CDO [K20020]
- CDON (129196194): cell adhesion molecule-related/down-regulated by oncogenes [K20033]
- MOSMO (129213394): modulator of smoothened protein [K23663]
- EFCAB7 (129209232): EF-hand calcium-binding domain-containing protein 7 [K23852]
- HHATL (129202893): protein-cysteine N-palmitoyltransferase HHAT-like protein [K24679]
- DISP1 (129205016): protein dispatched 1 [K24680]
